LPS lipid A biosynthesis in Tolypothrix bouteillei VB521301

Class: Bacterial outer membrane biogenesis. Proteins placed by automatic annotation (unreviewed entries).

Member: glucosamine-1-phosphate N-acetyltransferase (EC 2.3.1.157); UDP-N-acetylglucosamine diphosphorylase (EC 2.7.7.23). Genes: glmU (DA73_0400018545, A0A0C1RGD1)
  alpha-D-glucosamine 1-phosphate + acetyl-CoA = N-acetyl-alpha-D-glucosamine 1-phosphate + CoA + H(+) [RHEA:13725]
  N-acetyl-alpha-D-glucosamine 1-phosphate + UTP + H(+) = UDP-N-acetyl-alpha-D-glucosamine + diphosphate [RHEA:13509]
Member: UDP-3-O-(3-hydroxymyristoyl)glucosamine N-acyltransferase (EC 2.3.1.191). Genes: lpxD (DA73_0400034070, A0A0C1QMG4)
  a UDP-3-O-[(3R)-3-hydroxyacyl]-alpha-D-glucosamine + a (3R)-hydroxyacyl-[ACP] = a UDP-2-N,3-O-bis[(3R)-3-hydroxyacyl]-alpha-D-glucosamine + holo-[ACP] + H(+) [RHEA:53836]
